One subsystem of EMBL GEMs Hyphomonas neptunium ATCC 15444, a genome-scale metabolic model of Hyphomonas neptunium ATCC 15444: 7 reactions and 7 genes.
The model file names no subsystems; reactions are grouped by the subsystem or pathway that their identifiers have in BiGG, VMH, KEGG or MetaCyc, so a group may be only a fragment of its pathway.

1. Acetyl-CoA synthetase, EC 6.2.1.1
   Acetate + ATP + CoA -> Acetyl-CoA + AMP + Diphosphate  (cytosol)
   Genes: WP_011646419.1

2. Aldose reductase (acetol)
   Acetol + H+ + NADPH -> (S)-Propane-1,2-diol + NADP+  (cytosol)

3. D-Lactaldehyde NAD+ oxidoreductase (glutathione-formylating)
   Reduced glutathione + D-Lactaldehyde + NAD+ <-> H+ + (R)-S-Lactoylglutathione + NADH  (cytosol)
   Genes: WP_011645589.1 or WP_011648451.1

4. D-lactate dehydrogenase, EC 1.1.1.28
   D-Lactate + NAD+ <-> H+ + NADH + Pyruvate  (cytosol)
   Genes: WP_011646662.1

5. Oxaloacetate decarboxylase, EC 4.1.1.3
   H+ + Oxaloacetate -> CO2 + Pyruvate  (cytosol)
   Genes: WP_011646205.1

6. Alcohol dehydrogenase  reverse rxn  acetaldehyde   ethanol, EC 1.1.1.71
   Acetaldehyde + H+ + NADH -> Ethanol + NAD+  (cytosol)
   Genes: WP_011645208.1

7. Alcohol dehydrogenase (ethanol), EC 1.1.1.71
   Ethanol + NAD+ <-> Acetaldehyde + H+ + NADH  (cytosol)
   Genes: WP_011645208.1 or WP_011645589.1 or WP_011646432.1 or WP_011648451.1

Genes: WP_011646419.1, WP_011645208.1, WP_011645589.1, WP_011646432.1, WP_011648451.1, WP_011646662.1, WP_011646205.1

Subsystem: Pyruvate metabolism